Mitochondrial fatty acid beta-oxidation in Syrrhaptes paradoxus

Class: Lipid metabolism. Proteins placed by automatic annotation (unreviewed entries).

Member: long-chain-acyl-CoA dehydrogenase (EC 1.3.8.8). Genes: Acadl (SYRPAR_R04252, A0A7L3B2L8)
  hexanoyl-CoA + oxidized [electron-transfer flavoprotein] + H(+) = (2E)-hexenoyl-CoA + reduced [electron-transfer flavoprotein] [RHEA:43464]
  tetradecanoyl-CoA + oxidized [electron-transfer flavoprotein] + H(+) = (2E)-tetradecenoyl-CoA + reduced [electron-transfer flavoprotein] [RHEA:47316]
  oxidized [electron-transfer flavoprotein] + hexadecanoyl-CoA + H(+) = (2E)-hexadecenoyl-CoA + reduced [electron-transfer flavoprotein] [RHEA:43448]
  dodecanoyl-CoA + oxidized [electron-transfer flavoprotein] + H(+) = (2E)-dodecenoyl-CoA + reduced [electron-transfer flavoprotein] [RHEA:47296]
  decanoyl-CoA + oxidized [electron-transfer flavoprotein] + H(+) = (2E)-decenoyl-CoA + reduced [electron-transfer flavoprotein] [RHEA:48176]
  octanoyl-CoA + oxidized [electron-transfer flavoprotein] + H(+) = (2E)-octenoyl-CoA + reduced [electron-transfer flavoprotein] [RHEA:48180]
  eicosanoyl-CoA + oxidized [electron-transfer flavoprotein] + H(+) = (2E)-eicosenoyl-CoA + reduced [electron-transfer flavoprotein] [RHEA:47236]
  oxidized [electron-transfer flavoprotein] + (9Z)-octadecenoyl-CoA + H(+) = (2E,9Z)-octadecadienoyl-CoA + reduced [electron-transfer flavoprotein] [RHEA:47300]
  a long-chain 2,3-saturated fatty acyl-CoA + oxidized [electron-transfer flavoprotein] + H(+) = a long-chain (2E)-enoyl-CoA + reduced [electron-transfer flavoprotein] [RHEA:17721]
  octadecanoyl-CoA + oxidized [electron-transfer flavoprotein] + H(+) = (2E)-octadecenoyl-CoA + reduced [electron-transfer flavoprotein] [RHEA:47240]
  docosanoyl-CoA + oxidized [electron-transfer flavoprotein] + H(+) = (2E)-docosenoyl-CoA + reduced [electron-transfer flavoprotein] [RHEA:47228]
  (5Z)-tetradecenoyl-CoA + oxidized [electron-transfer flavoprotein] + H(+) = (2E,5Z)-tetradecadienoyl-CoA + reduced [electron-transfer flavoprotein] [RHEA:47448]
  tetracosanoyl-CoA + oxidized [electron-transfer flavoprotein] + H(+) = (2E)-tetracosenoyl-CoA + reduced [electron-transfer flavoprotein] [RHEA:47232]
